# Monobactam biosynthesis - Dyella jiangningensis
KEGG pathway dji00261
Organism: Dyella jiangningensis (Prokaryotes > Bacteria > other Gammaproteobacteria > Dyella)
Projected from a reference pathway through KEGG orthologs, so not all of it need apply to this organism.
Class: Metabolism > Biosynthesis of other secondary metabolites

## Reactions
- L-Aspartate => 4-Phospho-L-aspartate. ATP + L-Aspartate <=> ADP + 4-Phospho-L-aspartate (R00480, EC 2.7.2.4). Catalysed by bifunctional diaminopimelate decarboxylase / aspartate kinase: CH75_01985.
- Sulfate => Adenylyl sulfate. ATP + Sulfate <=> Diphosphate + Adenylyl sulfate (R00529, EC 2.7.7.4). Catalysed by bifunctional enzyme CysN/CysC: CH75_24270, CH75_01190; sulfate adenylyltransferase: CH75_05585.
- Pyruvate + L-Aspartate 4-semialdehyde => (2S,4S)-4-Hydroxy-2,3,4,5-tetrahydrodipicolinate. L-Aspartate 4-semialdehyde + Pyruvate <=> (2S,4S)-4-Hydroxy-2,3,4,5-tetrahydrodipicolinate + H2O (R10147, EC 4.3.3.7). Catalysed by 4-hydroxy-tetrahydrodipicolinate synthase: CH75_04180.
- (2S,4S)-4-Hydroxy-2,3,4,5-tetrahydrodipicolinate => 2,3,4,5-Tetrahydrodipicolinate. 2,3,4,5-Tetrahydrodipicolinate + NAD+ + H2O <=> (2S,4S)-4-Hydroxy-2,3,4,5-tetrahydrodipicolinate + NADH + H+ (R04198, EC 1.17.1.8). Catalysed by 4-hydroxy-tetrahydrodipicolinate reductase: CH75_06075.
- (2S,4S)-4-Hydroxy-2,3,4,5-tetrahydrodipicolinate => 2,3,4,5-Tetrahydrodipicolinate. 2,3,4,5-Tetrahydrodipicolinate + NADP+ + H2O <=> (2S,4S)-4-Hydroxy-2,3,4,5-tetrahydrodipicolinate + NADPH + H+ (R04199, EC 1.17.1.8). Catalysed by 4-hydroxy-tetrahydrodipicolinate reductase: CH75_06075.

## Other genes on the map
- CH75_11920: aspartate-semialdehyde dehydrogenase [K00133; EC 1.2.1.11]
